Riboflavin biosynthesis in Thermosulfuriphilus ammonigenes

Class: Cofactor biosynthesis. Proteins placed by automatic annotation (unreviewed entries).

Sub-pathway: 2-hydroxy-3-oxobutyl phosphate from D-ribulose 5-phosphate
Step 1 of 1: 3,4-dihydroxy-2-butanone-4-phosphate synthase (EC 4.1.99.12); GTP cyclohydrolase II (EC 3.5.4.25). Genes: ribBA (G4V39_01080, A0A6G7PTK3)
  D-ribulose 5-phosphate = (2S)-2-hydroxy-3-oxobutyl phosphate + formate + H(+) [RHEA:18457]
  GTP + 4 H2O = 2,5-diamino-6-hydroxy-4-(5-phosphoribosylamino)-pyrimidine + formate + 2 phosphate + 3 H(+) [RHEA:23704]

Sub-pathway: 5-amino-6-(D-ribitylamino)uracil from GTP
Step 2 of 4: diaminohydroxyphosphoribosylaminopyrimidine deaminase (EC 3.5.4.26); 5-amino-6-(5-phosphoribosylamino)uracil reductase (EC 1.1.1.193). Genes: ribD (G4V39_01090, A0A6G7PTH1)
  2,5-diamino-6-hydroxy-4-(5-phosphoribosylamino)-pyrimidine + H2O + H(+) = 5-amino-6-(5-phospho-D-ribosylamino)uracil + NH4(+) [RHEA:21868]
  5-amino-6-(5-phospho-D-ribitylamino)uracil + NADP(+) = 5-amino-6-(5-phospho-D-ribosylamino)uracil + NADPH + H(+) [RHEA:17845]

Sub-pathway: riboflavin from 2-hydroxy-3-oxobutyl phosphate and 5-amino-6-(D-ribitylamino)uracil
Step 1 of 2: 6,7-dimethyl-8-ribityllumazine synthase (EC 2.5.1.78). Genes: ribH (G4V39_01075, A0A6G7PTE1)
  (2S)-2-hydroxy-3-oxobutyl phosphate + 5-amino-6-(D-ribitylamino)uracil = 6,7-dimethyl-8-(1-D-ribityl)lumazine + phosphate + 2 H2O + H(+) [RHEA:26152]
